Organism: Phyllostachys edulis
Source: MapMan bin assignment (PLAZA 5.0)

Genes assigned to this bin (1):
- PH02Gene14158

MapMan bin: Cell cycle organisation > mitosis and meiosis > metaphase to anaphase transition > Anaphase-Promoting Complex/Cyclosome (APC/C)-dependent ubiquitination > APC/C E3 ubiquitin protein ligase complex > platform subcomplex > component APC4
Identifier: 13.3.3.1.1.1.2
Parent bin: Cell cycle organisation > mitosis and meiosis > metaphase to anaphase transition > Anaphase-Promoting Complex/Cyclosome (APC/C)-dependent ubiquitination > APC/C E3 ubiquitin protein ligase complex > platform subcomplex
